# Salmonella enterica FORC_074

Carbohydrate-active enzymes of this genome, by CAZy family (locus or protein name [GenBank protein]).
Taxonomy ID: 28901
Lineage: cellular organisms; Bacteria; Pseudomonadati; Pseudomonadota; Gammaproteobacteria; Enterobacterales; Enterobacteriaceae; Salmonella
Glycoside Hydrolases (GH) in 51 proteins; GlycosylTransferases (GT) in 43 proteins; Carbohydrate Esterases (CE) in 3 proteins; Carbohydrate-Binding Modules (CBM) in 12 proteins

GH1
  FORC74_0058 [AXX34461.1]
  FORC74_0777 [AXX35180.1]
GH3
  FORC74_1857 [AXX36260.1]
  FORC74_1528 [AXX35931.1]
GH4
  FORC74_1974 [AXX36377.1]
  FORC74_4000 [AXX38403.1]
GH8
  FORC74_0221 [AXX34624.1]
GH13
  FORC74_2210 [AXX36613.1]
  FORC74_2668 [AXX37071.1]
  FORC74_3871 [AXX38274.1]
  FORC74_0170 [AXX34573.1]
GH18+CBM5
  FORC74_3706 [AXX38109.1]
GH19
  FORC74_1751 [AXX36154.1]
  FORC74_2553 (fragment) [AXX36956.1]
GH19+CBM73
  FORC74_3482 [AXX37885.1]
GH23
  FORC74_1133 [AXX35536.1]
  FORC74_0961 [AXX35364.1]
  FORC74_3740 [AXX38143.1]
  FORC74_0716 [AXX35119.1]
  FORC74_2480 (fragment) [AXX36883.1]
GH23+CBM50+CBM50
  FORC74_3461 [AXX37864.1]
GH24
  FORC74_2569 [AXX36972.1]
  FORC74_0233 (fragment) [AXX34636.1]
  FORC74_p064 (fragment) [AXX38880.1]
GH31
  FORC74_0085 [AXX34488.1]
  FORC74_4256 [AXX38659.1]
  FORC74_3682 [AXX38085.1]
GH33
  FORC74_1900 [AXX36303.1]
GH37
  FORC74_0235 [AXX34638.1]
  FORC74_2477 [AXX36880.1]
GH43
  FORC74_3570 [AXX37973.1]
GH73
  FORC74_1830 [AXX36233.1]
  FORC74_0172 [AXX34575.1]
GH77
  FORC74_0323 [AXX34726.1]
GH90
  FORC74_3191 (fragment) [AXX37594.1]
GH102
  FORC74_0840 [AXX35243.1]
GH103
  FORC74_1008 [AXX35411.1]
GH105
  FORC74_2620 [AXX37023.1]
GH108
  FORC74_2314 [AXX36717.1]
  FORC74_3708 [AXX38111.1]
GH127
  FORC74_0155 [AXX34558.1]
GH186
  FORC74_1798 [AXX36201.1]
  FORC74_2278 [AXX36681.1]
GHnc
  FORC74_p159 [AXX38975.1]
  FORC74_p032 [AXX38848.1]
  FORC74_1847 [AXX36250.1]
GT1
  FORC74_1061 [AXX35464.1]
GT2
  FORC74_1304 (fragment) [AXX35707.1]
  FORC74_1579 [AXX35982.1]
  FORC74_1583 [AXX35986.1]
  FORC74_1403 [AXX35806.1]
  FORC74_0219 [AXX34622.1]
  FORC74_1799 [AXX36202.1]
  FORC74_3189 [AXX37592.1]
  FORC74_1610 [AXX36013.1]
  FORC74_1608 [AXX36011.1]
  FORC74_0126 [AXX34529.1]
GT4
  FORC74_1594 [AXX35997.1]
  FORC74_1588 [AXX35991.1]
  FORC74_0111 [AXX34514.1]
  FORC74_0114 [AXX34517.1]
  FORC74_1609 [AXX36012.1]
  FORC74_0119 (fragment) [AXX34522.1]
GT5
  FORC74_0302 [AXX34705.1]
GT8
  FORC74_0116 [AXX34519.1]
  FORC74_0115 [AXX34518.1]
GT9
  FORC74_0122 [AXX34525.1]
  FORC74_0110 [AXX34513.1]
  FORC74_0121 [AXX34524.1]
GT19
  FORC74_3486 [AXX37889.1]
GT20
  FORC74_2636 [AXX37039.1]
GT26
  FORC74_4335 [AXX38738.1]
GT28
  FORC74_3593 [AXX37996.1]
GT30
  FORC74_0109 [AXX34512.1]
GT35
  FORC74_0322 [AXX34725.1]
  FORC74_0303 [AXX34706.1]
GT51
  FORC74_1169 [AXX35572.1]
  FORC74_3527 [AXX37930.1]
  FORC74_0343 [AXX34746.1]
  FORC74_0505 [AXX34908.1]
GT56
  FORC74_4337 [AXX38740.1]
GT73
  FORC74_0118 [AXX34521.1]
GT83
  FORC74_1400 [AXX35803.1]
GT119
  FORC74_3594 [AXX37997.1]
  FORC74_3113 [AXX37516.1]
GT120
  FORC74_4336 [AXX38739.1]
GT121
  FORC74_0120 [AXX34523.1]
GTnc
  FORC74_1581 [AXX35984.1]
  FORC74_4121 [AXX38524.1]
CE8
  FORC74_2991 [AXX37394.1]
CE9
  FORC74_3075 [AXX37478.1]
CE11
  FORC74_3587 [AXX37990.1]
CBM34+GH13
  FORC74_3342 [AXX37745.1]
CBM48+GH13
  FORC74_0299 [AXX34702.1]
  FORC74_2209 [AXX36612.1]
  FORC74_2211 [AXX36614.1]
  FORC74_0300 [AXX34703.1]
CBM50
  FORC74_2599 [AXX37002.1]
  FORC74_0913 [AXX35316.1]
  FORC74_1040 [AXX35443.1]
  FORC74_0791 [AXX35194.1]